Organism: Oceanicola granulosus HTCC2516. Proteins placed by automatic annotation (unreviewed entries).

Sub-pathway: L-cysteine from L-serine
Step 1 of 2: serine O-acetyltransferase (EC 2.3.1.30). Genes: OG2516_04209 (Q2CEC7)
  L-serine + acetyl-CoA = O-acetyl-L-serine + CoA [RHEA:24560]

Pathway: L-cysteine biosynthesis (amino-acid biosynthesis) in Oceanicola granulosus HTCC2516.
